A KEGG organism pathway
Organism: Pseudoalteromonas distincta (Prokaryotes > Bacteria > other Gammaproteobacteria > Pseudoalteromonas)
Projected from a reference pathway through KEGG orthologs, so not all of it need apply to this organism.

Reaction sequence 1:
1. L-Glutamate => gamma-L-Glutamyl-L-cysteine. ATP + L-Glutamate + L-Cysteine <=> ADP + Orthophosphate + gamma-L-Glutamyl-L-cysteine (R00894, EC 6.3.2.2). Catalysed by glutamate---cysteine ligase: FFU37_10540.
2. gamma-L-Glutamyl-L-cysteine => Glutathione. ATP + gamma-L-Glutamyl-L-cysteine + Glycine <=> ADP + Orthophosphate + Glutathione (R00497, EC 6.3.2.3). Catalysed by glutathione synthase: gshB (FFU37_12955).

Further reactions:
* 5-Oxoproline => L-Glutamate. ATP + 5-Oxoproline + 2 H2O <=> ADP + Orthophosphate + L-Glutamate (R00251, EC 3.5.2.9). Catalysed by 5-oxoprolinase (ATP-hydrolysing) subunit A: pxpA (FFU37_17490); 5-oxoprolinase (ATP-hydrolysing) subunit B: pxpB (FFU37_06415); 5-oxoprolinase (ATP-hydrolysing) subunit C: FFU37_06410.
* NADPH + Glutathione disulfide => NADP+ + Glutathione. 2 Glutathione + NADP+ <=> Glutathione disulfide + NADPH + H+ (R00115, EC 1.8.1.7). Catalysed by glutathione reductase (NADPH): gorA (FFU37_00825).
* Glutathione => Glutathione disulfide. Hydrogen peroxide + 2 Glutathione <=> Glutathione disulfide + 2 H2O (R00274, EC 1.11.1.9). Catalysed by glutathione peroxidase: FFU37_01825, FFU37_08640, FFU37_15790.
* Glutathione => Cys-Gly + L-Glutamate. Glutathione + H2O <=> Cys-Gly + L-Glutamate (R00494, EC 3.4.19.13). Catalysed by gamma-glutamyltranspeptidase / glutathione hydrolase: ggt (FFU37_06820), ggt (FFU37_10370).
* Cys-Gly => Glycine + L-Cysteine. Cys-Gly + H2O <=> L-Cysteine + Glycine (R00899, EC 3.4.11.1, 3.4.11.2, 3.4.11.23, 3.4.13.-). Catalysed by leucyl aminopeptidase: FFU37_02270, pepA (FFU37_12255), FFU37_19455; aminopeptidase N: pepN (FFU37_07385); dipeptidase D: FFU37_10950; PepB aminopeptidase: pepB (FFU37_11965).
* Glutathione + L-Amino acid => (5-L-Glutamyl)-L-amino acid + Cys-Gly. Glutathione + L-Amino acid <=> Cys-Gly + (5-L-Glutamyl)-L-amino acid (R01262, EC 2.3.2.2). Catalysed by gamma-glutamyltranspeptidase / glutathione hydrolase: ggt.
* Spermidine + Glutathione => Glutathionylspermidine. ATP + Glutathione + Spermidine <=> ADP + Orthophosphate + Glutathionylspermidine (R01917, EC 6.3.1.8). Catalysed by glutathionylspermidine amidase/synthetase: FFU37_02065.
* Glutathionylspermidine => Spermidine + Glutathione. Glutathionylspermidine + H2O <=> Glutathione + Spermidine (R01918, EC 3.5.1.78). Catalysed by glutathionylspermidine amidase/synthetase: FFU37_02065.
* RX + Glutathione => R-S-Glutathione. RX + Glutathione <=> Halide + R-S-Glutathione (R03522, EC 2.5.1.18). Catalysed by glutathione S-transferase: FFU37_01815, FFU37_07565, FFU37_10240, FFU37_17960, FFU37_18110, FFU37_18890.
* R-S-Glutathione => R-S-Cysteinylglycine + L-Glutamate. R-S-Glutathione + H2O <=> R-S-Cysteinylglycine + L-Glutamate (R03916, EC 2.3.2.2). Catalysed by gamma-glutamyltranspeptidase / glutathione hydrolase: ggt.
* R-S-Cysteinylglycine => S-Substituted L-cysteine + Glycine. R-S-Cysteinylglycine + H2O <=> S-Substituted L-cysteine + Glycine (R04951, EC 3.4.11.1, 3.4.11.2, 3.4.11.23, 3.4.13.-). Catalysed by leucyl aminopeptidase: FFU37_02270, pepA, FFU37_19455; aminopeptidase N: pepN; dipeptidase D: FFU37_10950; PepB aminopeptidase: pepB.
* Glutathione => Glutathione disulfide. 2 Glutathione + ROOH <=> Glutathione disulfide + H2O + ROH (R12578, EC 1.11.1.27). Catalysed by glutathione-dependent peroxiredoxin: FFU37_03010; glutaredoxin/glutathione-dependent peroxiredoxin: FFU37_13300.
* NADP+ => NADPH. Isocitrate + NADP+ <=> 2-Oxoglutarate + CO2 + NADPH + H+ (R00267, EC 1.1.1.42). Catalysed by isocitrate dehydrogenase: FFU37_05630, FFU37_07705.
* NADP+ => NADPH. 6-Phospho-D-gluconate + NADP+ <=> D-Ribulose 5-phosphate + CO2 + NADPH + H+ (R01528, EC 1.1.1.44). Catalysed by 6-phosphogluconate dehydrogenase: gndA (FFU37_06170).
* NADP+ => NADPH. beta-D-Glucose 6-phosphate + NADP+ <=> D-Glucono-1,5-lactone 6-phosphate + NADPH + H+ (R02736, EC 1.1.1.363, 1.1.1.49). Catalysed by glucose-6-phosphate 1-dehydrogenase: zwf (FFU37_09220).
* Putrescine => Spermidine. S-Adenosylmethioninamine + Putrescine <=> 5'-Methylthioadenosine + Spermidine (R01920, EC 2.5.1.16). Catalysed by spermidine synthase: speE (FFU37_14460), FFU37_15660, FFU37_16325, FFU37_17675.
* Cadaverine => Aminopropylcadaverine. S-Adenosylmethioninamine + Cadaverine <=> 5'-Methylthioadenosine + Aminopropylcadaverine (R08359, EC 2.5.1.16). Catalysed by spermidine synthase: speE, FFU37_15660, FFU37_16325, FFU37_17675.

This pathway is Glutathione metabolism - Pseudoalteromonas distincta.
KEGG pathway pdv00480
Class: Metabolism > Metabolism of other amino acids

Modules complete in this genome:
* Glutathione biosynthesis, glutamate => glutathione (M00118)
